L-cysteine biosynthesis in Acetobacter pomorum

Class: Amino-acid biosynthesis. Proteins placed by automatic annotation (unreviewed entries).

Sub-pathway: L-cysteine from L-serine
Step 1 of 2: serine O-acetyltransferase (EC 2.3.1.30). Genes: cysE (CSR02_14005, A0A2G4R8W2)
  L-serine + acetyl-CoA = O-acetyl-L-serine + CoA [RHEA:24560]
